L-kynurenine degradation in Cecembia rubra

Class: Amino-acid degradation. Proteins placed by automatic annotation (unreviewed entries).

Sub-pathway: L-alanine and anthranilate from L-kynurenine
Step 1 of 1: kynureninase (EC 3.7.1.3). Genes: kynU (CLV48_11515, A0A2P8DTB9)
  3-hydroxy-L-kynurenine + H2O = 3-hydroxyanthranilate + L-alanine + H(+) [RHEA:25143]
  L-kynurenine + H2O = anthranilate + L-alanine + H(+) [RHEA:16813]
